Nitrogen metabolism in Aspergillus steynii IBT 23096

Class: Energy metabolism. Proteins placed by automatic annotation (unreviewed entries).

Member: glutamate synthase (NADH) (EC 1.4.1.14). Genes: P170DRAFT_439152 (A0A2I2FXN1)
  2 L-glutamate + NAD(+) = L-glutamine + 2-oxoglutarate + NADH + H(+) [RHEA:13753]
